Glycerol degradation via glycerol kinase pathway in Acinetobacter venetianus RAG-1 = CIP 110063

Class: Polyol metabolism. Proteins placed by automatic annotation (unreviewed entries).

Sub-pathway: sn-glycerol 3-phosphate from glycerol
Step 1 of 1: glycerol kinase (EC 2.7.1.30). Genes: glpK (F959_01181, N8YLW7)
  glycerol + ATP = sn-glycerol 3-phosphate + ADP + H(+) [RHEA:21644]
